Organism: Homo sapiens

Predicted complexes listed under this subunit:
- SSTR1, [this subunit] [hu.MAP3]
- SSTR1, [this subunit], MMS22L [hu.MAP3]

Subunit: SSRP1